Type III secretion system in Candidate division WOR-3 bacterium

Genome GCA_020341755.1 (Other_Bacteria); 2 of 37 orthologous groups present.

- MltE, Lytic murein transglycosylase or regulatory protein (may contain LysM/invasin domain), includes type III secretion system proteins IagB/IpgF/YsaH (COG0741): JSW02_03315 (UCC12573.1, 188 aa), JSW02_05460 (UCC12975.1, 664 aa)
- YopM, Type III secretion system effector YopM, contains leucine-rich repeats (COG4886): JSW02_05870 (UCC13051.1, 388 aa)
Not found in this genome: FlgN (COG3418), LcrH (COG6021), LcrQ (COG6030), SctA (COG6009), SctB (COG6010), SctD (COG6011), SctE (COG5613), SctF (COG6012), SctG (COG3126), SctI (COG6013), SctJ (COG4669), SctK (COG6014), SctL (COG1317), SctN (COG1157), SctO (COG6015), SctP (COG6016), SctQ (COG1886), SctR (COG4790), SctS (COG4794), SctT (COG4791), SctU (COG4792), SctV (COG4789), SctW (COG6017), SycN (COG6023), TyeA (COG6024), YlqH (COG2257), YopE (COG6025), YopH (COG5599), YopP (COG6026), YopR (COG6028), YopT (COG6029), YscB (COG6020), YscE (COG6019), YscG (COG6018), YscX (COG6022)
